A KEGG organism pathway
Organism: Candidatus Liberibacter solanacearum (Prokaryotes > Bacteria > Alphaproteobacteria > Liberibacter)
Projected from a reference pathway through KEGG orthologs, so not all of it need apply to this organism.

## Reactions
- L-Alanine <=> D-Alanine (R00401, EC 5.1.1.1). Catalysed by alanine racemase: CKC_02470.
- D-Alanine => D-Alanyl-D-alanine. ATP + 2 D-Alanine <=> ADP + Orthophosphate + D-Alanyl-D-alanine (R01150, EC 6.3.2.4). Catalysed by D-alanine-D-alanine ligase: CKC_04130.
- D-Glutamine => D-Glutamate. D-Glutamine + H2O <=> D-Glutamate + Ammonia (R01579, EC 3.5.1.2). Catalysed by glutaminase: CKC_04340; phosphoribosylformylglycinamidine synthase subunit PurQ / glutaminase: CKC_04315.
- D-Glutamate => UDP-N-acetylmuramoyl-L-alanyl-D-glutamate. ATP + UDP-N-acetylmuramoyl-L-alanine + D-Glutamate <=> ADP + Orthophosphate + UDP-N-acetylmuramoyl-L-alanyl-D-glutamate (R02783, EC 6.3.2.9). Catalysed by UDP-N-acetylmuramoylalanine--D-glutamate ligase: CKC_03345.
- L-Glutamate <=> D-Glutamate (R00260, EC 5.1.1.3). Catalysed by glutamate racemase: CKC_04350.
- LL-2,6-Diaminoheptanedioate <=> meso-2,6-Diaminoheptanedioate (R02735, EC 5.1.1.7). Catalysed by diaminopimelate epimerase: CKC_00625.
- meso-2,6-Diaminoheptanedioate => L-Lysine. meso-2,6-Diaminoheptanedioate <=> L-Lysine + CO2 (R00451, EC 4.1.1.20). Catalysed by diaminopimelate decarboxylase: CKC_00445.

The pathway described above: D-Amino acid metabolism - Candidatus Liberibacter solanacearum
KEGG pathway lso00470
Class: Metabolism > Metabolism of other amino acids
